Methylglyoxal degradation in Alteromonas genovensis

Class: Secondary metabolite metabolism. Proteins placed by automatic annotation (unreviewed entries).

Sub-pathway: (R)-lactate from methylglyoxal
Step 1 of 2: lactoylglutathione lyase (EC 4.4.1.5). Genes: gloA (GTQ48_04605, A0A6N9TCD8)
  (R)-S-lactoylglutathione = methylglyoxal + glutathione [RHEA:19069]
Step 2 of 2: hydroxyacylglutathione hydrolase (EC 3.1.2.6). Genes: gloB (GTQ48_11140, A0A6N9TFL2)
  an S-(2-hydroxyacyl)glutathione + H2O = a 2-hydroxy carboxylate + glutathione + H(+) [RHEA:21864]

Not placed at a step:
Other members. Genes: gloA (GTQ48_01635, A0A6N9TDT0)
